Chorismate biosynthesis in Candidatus Desulfofervidus auxilii

Class: Metabolic intermediate biosynthesis. Proteins placed by automatic annotation (unreviewed entries).

Sub-pathway: chorismate from D-erythrose 4-phosphate and phosphoenolpyruvate
Step 3 of 7: 3-dehydroquinate dehydratase (EC 4.2.1.10). Genes: aroQ (HS1_000595, A0A7U4QJC4)
  3-dehydroquinate = 3-dehydroshikimate + H2O [RHEA:21096]
Step 4 of 7: shikimate dehydrogenase (NADP(+)) (EC 1.1.1.25). Genes: aroE (HS1_002356, A0A7U4TJ59)
  shikimate + NADP(+) = 3-dehydroshikimate + NADPH + H(+) [RHEA:17737]
Step 5 of 7: shikimate kinase (EC 2.7.1.71). Genes: aroK (HS1_002057, A0A7U4QM26)
  shikimate + ATP = 3-phosphoshikimate + ADP + H(+) [RHEA:13121]
Step 6 of 7: 3-phosphoshikimate 1-carboxyvinyltransferase (EC 2.5.1.19). Genes: aroA (HS1_002357, A0A7U4QMM2)
  3-phosphoshikimate + phosphoenolpyruvate = 5-O-(1-carboxyvinyl)-3-phosphoshikimate + phosphate [RHEA:21256]
Step 7 of 7: chorismate synthase (EC 4.2.3.5). Genes: aroC (HS1_001387, A0A7U4QKU1)
  5-O-(1-carboxyvinyl)-3-phosphoshikimate = chorismate + phosphate [RHEA:21020]
